Kaladp0433s0008 targets
Kalanchoe laxiflora, PlantRegMap

Method: promoter scan with the factor's binding motif, no further support

Genes with the motif in their promoter (692):
Kaladp0878s0008, Kaladp0040s0545, Kaladp0055s0420, Kaladp0039s0307, Kaladp0026s0039, Kaladp1314s0019, Kaladp0100s0006, Kaladp0070s0126, Kaladp0066s0017, Kaladp0152s0010, Kaladp0076s0315, Kaladp0337s0001, Kaladp0040s0552, Kaladp0054s0023, Kaladp0010s0167, Kaladp0024s0236, Kaladp0878s0032, Kaladp0024s0075, Kaladp0080s0036, Kaladp0024s0159, Kaladp0059s0120, Kaladp0012s0051, Kaladp0068s0151, Kaladp0024s0648, Kaladp0048s0977,
Kaladp0039s0072, Kaladp0060s0293, Kaladp0055s0135, Kaladp0051s0099, Kaladp0051s0048, Kaladp0101s0252, Kaladp0055s0049, Kaladp0515s0120, Kaladp0059s0119, Kaladp0010s0178, Kaladp0011s1227, Kaladp0042s0040, Kaladp0094s0100, Kaladp0972s0013, Kaladp0008s0078, Kaladp0036s0264, Kaladp0061s0168, Kaladp0024s0770, Kaladp0003s0135, Kaladp0051s0096, Kaladp0095s0416, Kaladp0180s0001, Kaladp0032s0379, Kaladp0068s0128, Kaladp0060s0126,
Kaladp0042s0347, Kaladp0032s0114, Kaladp0008s0719, Kaladp0088s0010, Kaladp0101s0099, Kaladp0054s0026, Kaladp0092s0101, Kaladp0098s0020, Kaladp0048s0958, Kaladp0032s0421, Kaladp0037s0124, Kaladp0047s0147, Kaladp0055s0394, Kaladp0358s0001, Kaladp0332s0004, Kaladp0085s0049, Kaladp0010s0141, Kaladp0071s0262, Kaladp0011s0014, Kaladp0070s0190, Kaladp0071s0250, Kaladp0878s0007, Kaladp0087s0048, Kaladp0037s0379, Kaladp0040s0692,
Kaladp0060s0143, Kaladp0055s0304, Kaladp0979s0001, Kaladp0001s0202, Kaladp0008s0142, Kaladp0046s0026, Kaladp0031s0129, Kaladp0066s0118, Kaladp0031s0117, Kaladp0032s0290, Kaladp0071s0470, Kaladp0674s0093, Kaladp0011s0910, Kaladp0080s0025, Kaladp0033s0055, Kaladp0039s0229, Kaladp0197s0002, Kaladp0029s0045, Kaladp0067s0117, Kaladp0081s0301, Kaladp0040s0553, Kaladp0076s0289, Kaladp0095s0734, Kaladp0073s0028, Kaladp0089s0111,
Kaladp0034s0178, Kaladp0008s0847, Kaladp0015s0153, Kaladp0756s0003, Kaladp0055s0476, Kaladp0048s0529, Kaladp0095s0220, Kaladp0081s0289, Kaladp0011s0257, Kaladp0418s0004, Kaladp0055s0230, Kaladp0055s0477, Kaladp0060s0345, Kaladp0039s0233, Kaladp0418s0009, Kaladp0037s0284, Kaladp0024s0997, Kaladp0068s0271, Kaladp0079s0010, Kaladp0039s0683, Kaladp0047s0059, Kaladp0048s0532, Kaladp0040s0533, Kaladp0032s0168, Kaladp0058s0378,
Kaladp0087s0177, Kaladp0074s0060, Kaladp0348s0007, Kaladp0071s0224, Kaladp0863s0008, Kaladp0033s0075, Kaladp0008s0516, Kaladp0015s0207, Kaladp0071s0225, Kaladp0015s0105, Kaladp0001s0305, Kaladp0092s0222, Kaladp0393s0009, Kaladp0766s0009, Kaladp0055s0037, Kaladp0024s0771, Kaladp0050s0280, Kaladp0008s0921, Kaladp0011s0337, Kaladp0016s0121, Kaladp0040s0123, Kaladp0091s0021, Kaladp0048s0533, Kaladp0098s0008, Kaladp0094s0144,
Kaladp0076s0208, Kaladp0067s0058, Kaladp0674s0157, Kaladp0045s0150, Kaladp0024s0813, Kaladp0037s0146, Kaladp0022s0233, Kaladp0022s0087, Kaladp0026s0113, Kaladp0024s0439, Kaladp0047s0260, Kaladp0067s0304, Kaladp0011s0419, Kaladp0034s0167, Kaladp0053s0285, Kaladp0056s0025, Kaladp0024s0037, Kaladp0087s0135, Kaladp0062s0026, Kaladp0067s0285, Kaladp0018s0025, Kaladp0019s0068, Kaladp0050s0114, Kaladp0069s0062, Kaladp0082s0184,
Kaladp0011s0438, Kaladp0027s0035, Kaladp0066s0018, Kaladp1117s0002, Kaladp0030s0119, Kaladp0098s0105, Kaladp0095s0043, Kaladp0069s0060, Kaladp0048s0901, Kaladp0092s0035, Kaladp0055s0241, Kaladp0008s0697, Kaladp0043s0149, Kaladp0015s0037, Kaladp0072s0019, Kaladp0071s0140, Kaladp0050s0217, Kaladp0418s0026, Kaladp0095s0646, Kaladp0008s0705, Kaladp0577s0011, Kaladp0040s0369, Kaladp0059s0278, Kaladp0043s0005, Kaladp0080s0026,
Kaladp0043s0296, Kaladp0101s0241, Kaladp0091s0118, Kaladp0033s0304, Kaladp0099s0083, Kaladp0034s0222, Kaladp0037s0386, Kaladp0035s0058, Kaladp0082s0191, Kaladp0085s0125, Kaladp0058s0404, Kaladp0011s0886, Kaladp0008s0666, Kaladp0607s0015, Kaladp0008s0141, Kaladp0081s0335, Kaladp0053s0471, Kaladp0278s0025, Kaladp0085s0111, Kaladp1213s0001, Kaladp0068s0270, Kaladp0001s0167, Kaladp0037s0304, Kaladp0058s0242, Kaladp0748s0002,
Kaladp0010s0184, Kaladp0550s0062, Kaladp0001s0190, Kaladp0024s0980, Kaladp0021s0087, Kaladp0076s0316, Kaladp0098s0066, Kaladp0068s0363, Kaladp0044s0026, Kaladp0040s0700, Kaladp0001s0284, Kaladp0008s0191, Kaladp0037s0003, Kaladp0070s0140, Kaladp0037s0078, Kaladp0032s0332, Kaladp0092s0108, Kaladp0034s0184, Kaladp0087s0002, Kaladp0015s0219, Kaladp0011s0798, Kaladp0037s0272, Kaladp0094s0112, Kaladp0076s0370, Kaladp0060s0181,
Kaladp0048s0084, Kaladp0045s0328, Kaladp0039s0613, Kaladp0040s0529, Kaladp0001s0262, Kaladp0574s0002, Kaladp0074s0042, Kaladp0076s0369, Kaladp0081s0184, Kaladp0515s0064, Kaladp0029s0130, Kaladp0070s0041, Kaladp0085s0007, Kaladp0003s0121, Kaladp0061s0179, Kaladp0053s0232, Kaladp0008s0856, Kaladp0064s0031, Kaladp0011s0991, Kaladp0003s0085, Kaladp0868s0021, Kaladp0050s0081, Kaladp0053s0642, Kaladp0008s0848, Kaladp0040s0148,
Kaladp0773s0011, Kaladp0008s0480, Kaladp0027s0002, Kaladp0018s0268, Kaladp0374s0002, Kaladp0061s0029, Kaladp0085s0059, Kaladp0061s0169, Kaladp0442s0017, Kaladp0037s0500, Kaladp0092s0061, Kaladp0057s0088, Kaladp0093s0135, Kaladp0060s0285, Kaladp0042s0123, Kaladp0048s0940, Kaladp0087s0031, Kaladp0056s0136, Kaladp0093s0058, Kaladp0031s0145, Kaladp0018s0009, Kaladp0066s0090, Kaladp0064s0072, Kaladp0055s0557, Kaladp0008s0539,
Kaladp0082s0089, Kaladp0042s0101, Kaladp0042s0320, Kaladp0098s0089, Kaladp0040s0410, Kaladp0085s0080, Kaladp0015s0056, Kaladp0008s0376, Kaladp0032s0422, Kaladp0065s0056, Kaladp0550s0036, Kaladp1222s0034, Kaladp0062s0054, Kaladp0064s0157, Kaladp0076s0234, Kaladp0067s0214, Kaladp0005s0067, Kaladp0972s0003, Kaladp0039s0430, Kaladp0024s0525, Kaladp0081s0336, Kaladp0047s0020, Kaladp0061s0035, Kaladp0058s0136, Kaladp0004s0010,
Kaladp0037s0460, Kaladp0038s0049, Kaladp0607s0020, Kaladp1222s0060, Kaladp0779s0010, Kaladp0024s0714, Kaladp0071s0393, Kaladp0417s0003, Kaladp0043s0176, Kaladp0068s0126, Kaladp0057s0089, Kaladp0076s0122, Kaladp0040s0228, Kaladp0012s0053, Kaladp0016s0338, Kaladp0100s0036, Kaladp0024s0323, Kaladp0093s0038, Kaladp0059s0256, Kaladp0024s0241, Kaladp0059s0027, Kaladp0016s0337, Kaladp0055s0332, Kaladp0050s0082, Kaladp0011s0187,
Kaladp0095s0349, Kaladp0047s0176, Kaladp1205s0002, Kaladp0045s0288, Kaladp0060s0118, Kaladp0051s0077, Kaladp0068s0267, Kaladp0095s0283, Kaladp0055s0448, Kaladp0011s1176, Kaladp0033s0069, Kaladp0058s0083, Kaladp0060s0253, Kaladp0318s0010, Kaladp0055s0216, Kaladp0075s0002, Kaladp0058s0381, Kaladp0053s0182, Kaladp0056s0022, Kaladp0011s0955, Kaladp0042s0216, Kaladp0027s0001, Kaladp0048s0654, Kaladp0057s0022, Kaladp0011s1058,
Kaladp0027s0013, Kaladp0042s0193, Kaladp0026s0074, Kaladp0902s0009, Kaladp0008s0199, Kaladp0036s0162, Kaladp0059s0142, Kaladp0055s0468, Kaladp0809s0087, Kaladp0060s0017, Kaladp1222s0076, Kaladp0004s0021, Kaladp0038s0001, Kaladp0059s0358, Kaladp0061s0074, Kaladp0011s0296, Kaladp0029s0067, Kaladp0036s0181, Kaladp0011s1196, Kaladp0044s0028, Kaladp0053s0697, Kaladp0011s1338, Kaladp0011s0076, Kaladp0012s0044, Kaladp0030s0151,
Kaladp0964s0024, Kaladp0064s0135, Kaladp0066s0094, Kaladp0060s0176, Kaladp0010s0139, Kaladp0024s0713, Kaladp0011s0742, Kaladp0050s0040, Kaladp0053s0056, Kaladp0095s0532, Kaladp0032s0361, Kaladp0099s0071, Kaladp0071s0366, Kaladp0067s0015, Kaladp0022s0004, Kaladp0011s0183, Kaladp0044s0073, Kaladp0040s0589, Kaladp0033s0155, Kaladp0002s0025, Kaladp0027s0036, Kaladp0055s0281, Kaladp0011s0330, Kaladp0036s0254, Kaladp0051s0067,
Kaladp0076s0121, Kaladp0095s0357, Kaladp0021s0070, Kaladp0047s0060, Kaladp0058s0352, Kaladp0060s0390, Kaladp0055s0196, Kaladp0091s0073, Kaladp0008s0835, Kaladp0079s0191, Kaladp0058s0032, Kaladp0085s0104, Kaladp0101s0210, Kaladp0051s0078, Kaladp0031s0053, Kaladp0001s0111, Kaladp0011s0795, Kaladp0047s0146, Kaladp1008s0004, Kaladp0093s0039, Kaladp0046s0269, Kaladp0071s0249, Kaladp0872s0027, Kaladp0024s0257, Kaladp0020s0193,
Kaladp0048s0414, Kaladp0101s0168, Kaladp0131s0006, Kaladp0089s0041, Kaladp0266s0002, Kaladp0230s0001, Kaladp0747s0012, Kaladp0058s0614, Kaladp0062s0007, Kaladp0008s0122, Kaladp1222s0052, Kaladp1243s0002, Kaladp0011s1367, Kaladp0039s0262, Kaladp0014s0023, Kaladp0040s0584, Kaladp0014s0013, Kaladp0671s0008, Kaladp0024s0972, Kaladp0067s0014, Kaladp0416s0003, Kaladp0051s0097, Kaladp0053s0061, Kaladp0084s0085, Kaladp1262s0013,
Kaladp0033s0003, Kaladp0039s0714, Kaladp0074s0082, Kaladp0011s0956, Kaladp0071s0192, Kaladp0037s0196, Kaladp0030s0080, Kaladp0008s0168, Kaladp0090s0022, Kaladp0095s0036, Kaladp0042s0081, Kaladp0076s0080, Kaladp0089s0073, Kaladp1214s0001, Kaladp0037s0315, Kaladp0037s0197, Kaladp0092s0036, Kaladp0095s0602, Kaladp0039s0379, Kaladp0020s0190, Kaladp0011s0618, Kaladp0351s0019, Kaladp0040s0701, Kaladp0036s0140, Kaladp0050s0163,
Kaladp0088s0057, Kaladp0100s0076, Kaladp0024s0916, Kaladp0011s0507, Kaladp0046s0260, Kaladp0011s0186, Kaladp0002s0064, Kaladp0011s0797, Kaladp0076s0010, Kaladp0015s0092, Kaladp0011s0074, Kaladp0095s0041, Kaladp0095s0252, Kaladp0039s0441, Kaladp0079s0064, Kaladp0024s0021, Kaladp0050s0255, Kaladp0060s0394, Kaladp0040s0745, Kaladp0048s0899, Kaladp0088s0118, Kaladp0550s0015, Kaladp0031s0143, Kaladp0043s0069, Kaladp0071s0383,
Kaladp0090s0057, Kaladp0040s0509, Kaladp0067s0073, Kaladp0032s0345, Kaladp0887s0002, Kaladp1295s0030, Kaladp0868s0025, Kaladp0040s0507, Kaladp0102s0006, Kaladp0094s0099, Kaladp0006s0020, Kaladp0902s0007, Kaladp0008s0198, Kaladp0011s1346, Kaladp0015s0057, Kaladp0011s1265, Kaladp0073s0017, Kaladp0039s0688, Kaladp0515s0213, Kaladp0053s0203, Kaladp0061s0110, Kaladp0043s0271, Kaladp0029s0077, Kaladp0020s0209, Kaladp0039s0387,
Kaladp0515s0065, Kaladp0068s0134, Kaladp0045s0312, Kaladp0101s0156, Kaladp0058s0104, Kaladp0864s0008, Kaladp0032s0435, Kaladp0048s0312, Kaladp0050s0025, Kaladp0045s0261, Kaladp0058s0295, Kaladp0042s0114, Kaladp0579s0003, Kaladp0011s0015, Kaladp0093s0134, Kaladp0011s0920, Kaladp0024s0687, Kaladp0047s0172, Kaladp0061s0016, Kaladp0055s0279, Kaladp0041s0024, Kaladp0024s0026, Kaladp1129s0022, Kaladp0047s0272, Kaladp0058s0033,
Kaladp0024s0584, Kaladp0054s0020, Kaladp0048s0653, Kaladp0064s0118, Kaladp0091s0115, Kaladp0012s0023, Kaladp0081s0394, Kaladp0033s0317, Kaladp0060s0333, Kaladp0064s0056, Kaladp0064s0102, Kaladp0055s0134, Kaladp0418s0008, Kaladp0033s0018, Kaladp0071s0355, Kaladp0024s0666, Kaladp0809s0116, Kaladp0098s0103, Kaladp0051s0001, Kaladp0062s0091, Kaladp0054s0022, Kaladp0748s0017, Kaladp0674s0138, Kaladp0060s0276, Kaladp0008s0665,
Kaladp0019s0063, Kaladp0024s0205, Kaladp0022s0121, Kaladp0005s0035, Kaladp0011s0485, Kaladp0281s0003, Kaladp0048s0377, Kaladp0058s0505, Kaladp0039s0136, Kaladp0056s0099, Kaladp0087s0003, Kaladp0008s0805, Kaladp0033s0118, Kaladp0058s0044, Kaladp0515s0082, Kaladp0094s0113, Kaladp0003s0151, Kaladp0094s0023, Kaladp0060s0130, Kaladp1117s0006, Kaladp0442s0024, Kaladp0088s0067, Kaladp0016s0157, Kaladp0022s0090, Kaladp0047s0056,
Kaladp0041s0051, Kaladp1178s0001, Kaladp0060s0346, Kaladp0036s0263, Kaladp0039s0685, Kaladp0032s0080, Kaladp0929s0002, Kaladp0033s0301, Kaladp0048s0917, Kaladp0071s0222, Kaladp0036s0321, Kaladp0042s0069, Kaladp0024s0022, Kaladp0048s0659, Kaladp0733s0002, Kaladp0062s0151, Kaladp0010s0166, Kaladp1008s0003, Kaladp0011s0835, Kaladp0039s0579, Kaladp0072s0049, Kaladp0045s0227, Kaladp0003s0152, Kaladp0024s0883, Kaladp0037s0462,
Kaladp0080s0122, Kaladp0043s0025, Kaladp0735s0002, Kaladp0062s0204, Kaladp0001s0323, Kaladp0008s0616, Kaladp0045s0382, Kaladp0008s0133, Kaladp0039s0206, Kaladp0048s0604, Kaladp0032s0322, Kaladp0059s0239, Kaladp1268s0001, Kaladp0092s0199, Kaladp0059s0041, Kaladp0082s0128, Kaladp0070s0039, Kaladp0040s0101, Kaladp0080s0091, Kaladp0048s0581, Kaladp0092s0134, Kaladp0032s0354, Kaladp0011s0282, Kaladp0045s0298, Kaladp0011s0230,
Kaladp0022s0143, Kaladp0091s0072, Kaladp0010s0121, Kaladp0054s0051, Kaladp0711s0001, Kaladp1222s0009, Kaladp0048s0187, Kaladp0039s0694, Kaladp0868s0040, Kaladp0020s0192, Kaladp0096s0072, Kaladp0048s0776, Kaladp0101s0155, Kaladp0577s0027, Kaladp1038s0002, Kaladp0926s0031, Kaladp0040s0332
